Organism: Corynebacterium aquilae DSM 44791. Proteins placed by automatic annotation (unreviewed entries).

Sub-pathway: L-serine from 3-phospho-D-glycerate
Step 1 of 3: phosphoglycerate dehydrogenase (EC 1.1.1.95); 2-oxoglutarate reductase (EC 1.1.1.399). Genes: CAQU_05510 (A0A1L7CFL5)
  (2R)-3-phosphoglycerate + NAD(+) = 3-phosphooxypyruvate + NADH + H(+) [RHEA:12641]
  (R)-2-hydroxyglutarate + NAD(+) = 2-oxoglutarate + NADH + H(+) [RHEA:49612]
Step 2 of 3: phosphoserine transaminase (EC 2.6.1.52). Genes: CAQU_03585 (A0A1L7CEM3)
  O-phospho-L-serine + 2-oxoglutarate = 3-phosphooxypyruvate + L-glutamate [RHEA:14329]
  4-(phosphooxy)-L-threonine + 2-oxoglutarate = (R)-3-hydroxy-2-oxo-4-phosphooxybutanoate + L-glutamate [RHEA:16573]

Pathway: L-serine biosynthesis (amino-acid biosynthesis) in Corynebacterium aquilae DSM 44791.
